Organism: Oryzihumus leptocrescens. Proteins placed by automatic annotation (unreviewed entries).

Sub-pathway: 4-amino-2-methyl-5-diphosphomethylpyrimidine from 5-amino-1-(5-phospho-D-ribosyl)imidazole
Step 2 of 3: hydroxymethylpyrimidine kinase (EC 2.7.1.49); phosphooxymethylpyrimidine kinase (EC 2.7.4.7). Genes: FB474_4058 (A0A542Z7Y9)
  4-amino-5-hydroxymethyl-2-methylpyrimidine + ATP = 4-amino-2-methyl-5-(phosphooxymethyl)pyrimidine + ADP + H(+) [RHEA:23096]
  4-amino-2-methyl-5-(phosphooxymethyl)pyrimidine + ATP = 4-amino-2-methyl-5-(diphosphooxymethyl)pyrimidine + ADP [RHEA:19893]

Sub-pathway: 4-methyl-5-(2-phosphoethyl)-thiazole from 5-(2-hydroxyethyl)-4-methylthiazole
Step 1 of 1: hydroxyethylthiazole kinase (EC 2.7.1.50). Genes: thiM (FB474_4060, A0A542Z7X9)
  5-(2-hydroxyethyl)-4-methylthiazole + ATP = 4-methyl-5-(2-phosphooxyethyl)-thiazole + ADP + H(+) [RHEA:24212]

Sub-pathway: thiamine phosphate from 4-amino-2-methyl-5-diphosphomethylpyrimidine and 4-methyl-5-(2-phosphoethyl)-thiazole
Step 1 of 1: thiamine phosphate synthase (EC 2.5.1.3). Genes: thiE (FB474_4059, A0A542Z7Y2)
  2-(2-carboxy-4-methylthiazol-5-yl)ethyl phosphate + 4-amino-2-methyl-5-(diphosphooxymethyl)pyrimidine + 2 H(+) = thiamine phosphate + CO2 + diphosphate [RHEA:47848]
  2-[(2R,5Z)-2-carboxy-4-methylthiazol-5(2H)-ylidene]ethyl phosphate + 4-amino-2-methyl-5-(diphosphooxymethyl)pyrimidine + 2 H(+) = thiamine phosphate + CO2 + diphosphate [RHEA:47844]
  4-methyl-5-(2-phosphooxyethyl)-thiazole + 4-amino-2-methyl-5-(diphosphooxymethyl)pyrimidine + H(+) = thiamine phosphate + diphosphate [RHEA:22328]

Sub-pathway: thiamine diphosphate from thiamine phosphate
Step 1 of 1: thiamine-phosphate kinase (EC 2.7.4.16). Genes: thiL (FB474_2595, A0A542ZLY4)
  thiamine phosphate + ATP = thiamine diphosphate + ADP [RHEA:15913]

Pathway: thiamine diphosphate biosynthesis (cofactor biosynthesis) in Oryzihumus leptocrescens.
